tyrosine degradation I

Organism: Arachis duranensis
Source: Plant Reactome R-ADU-1119506

Inferred computationally, by protein orthology, from the curated rice pathway; names of forms and residue numbers follow that pathway's proteins.

Parent pathway: Amino acid catabolism

Steps, following the curated links (steps without a link are placed after those that make their inputs):

(1) Tyrosine aminotransferase
L-Tyr + 2OG → L-Glu + HPP
Location: cytosol
Catalysed by: Homologues of aminotransferase / tyrosine transaminase, L-tyrosine:2-oxoglutarate transaminase activity (EC 2.6.1.5)
Where:
  L-Tyr = L-tyrosine zwitterion
  2OG = 2-oxoglutarate(2-)
  L-Glu = L-glutamate(1-)
  HPP = 3-(4-hydroxyphenyl)pyruvate
  Homologues of aminotransferase / tyrosine transaminase = any of Aradu.IEK57, Aradu.JFD8S
Leads to: step 2

(2) Conversion of HPP to HGTA
HPP + O2 → CO2 + HGTA
Location: cytosol
Catalysed by: Aradu.FXP12, 4-hydroxyphenylpyruvate dioxygenase activity (EC 1.13.11.27)
Where:
  HGTA = homogentisate
Leads to: step 3
Leads on, in another pathway, to: Conversion of HGTA to MPBQ (in Vitamin E biosynthesis)

(3) Homogentisate 1,2-dioxygenase
O2 + HGTA → 4MAA
Location: cytosol
Catalysed by: Aradu.NC6JU, homogentisate 1,2-dioxygenase activity (EC 1.13.11.5)
Where:
  4MAA = 4-maleylacetoacetate
Leads to: step 4

(4) Maleylacetoacetate isomerase
4MAA → 4FAA
Location: cytosol
Catalysed by: Aradu.KHJ4B, maleylacetoacetate isomerase activity (EC 5.2.1.2)
Where:
  4FAA = 4-fumarylacetoacetate(2-)
Leads to: step 5

(5) Fumarylacetoacetase
H2O + 4FAA → fumarate + ACA
Location: mitochondrion
Catalysed by: Aradu.M5CVM, fumarylacetoacetase activity (EC 3.7.1.2)
Where:
  fumarate = fumaric acid
  ACA = acetoacetic acid

(6) Tyrosine aminotransferase
L-Tyr [plastid] + 2OG [plastid stroma] → L-Glu [plastid stroma] + p-hydroxyphenylpyruvate [plastid]
Catalysed by: Homologues of transaminase / tyrosine transaminase [plastid], L-tyrosine:2-oxoglutarate transaminase activity (EC 2.6.1.5)
Where:
  p-hydroxyphenylpyruvate = 4-hydroxyphenylpyruvic acid
  Homologues of transaminase / tyrosine transaminase = any of Aradu.149WS, Aradu.GLM5E

Genes (8): Aradu.149WS, Aradu.FXP12, Aradu.GLM5E, Aradu.IEK57, Aradu.JFD8S, Aradu.KHJ4B, Aradu.M5CVM, Aradu.NC6JU